Organism: Mesorhizobium tianshanense. Proteins placed by automatic annotation (unreviewed entries).

Sub-pathway: 1-deoxy-D-xylulose 5-phosphate from D-glyceraldehyde 3-phosphate and pyruvate
Step 1 of 1: 1-deoxy-D-xylulose-5-phosphate synthase (EC 2.2.1.7). Genes: dxs (IQ26_01760, A0A562P5J7)
  D-glyceraldehyde 3-phosphate + pyruvate + H(+) = 1-deoxy-D-xylulose 5-phosphate + CO2 [RHEA:12605]

Pathway: 1-deoxy-D-xylulose 5-phosphate biosynthesis (metabolic intermediate biosynthesis) in Mesorhizobium tianshanense.
